# Oxidative phosphorylation - Plantactinospora sp. BB1
KEGG pathway plat00190
Organism: Plantactinospora sp. BB1 (Prokaryotes > Bacteria > Actinomycetota > Plantactinospora)
The steps and any description are KEGG's general ones. This genome's genes are matched to them by orthology.
Class: Metabolism > Energy metabolism

Reactions:
  Succinate + Quinone => Fumarate + Hydroquinone. Quinone + Succinate <=> Hydroquinone + Fumarate (R02164, EC 1.3.5.1). Catalysed by succinate dehydrogenase flavoprotein subunit: C6W10_06155, C6W10_10140; succinate dehydrogenase iron-sulfur subunit: C6W10_06160, C6W10_10135; succinate dehydrogenase cytochrome b subunit: C6W10_06150.
  Ubiquinone + NADH + H+ => Ubiquinol + NAD+. Ubiquinone + NADH + H+ + 4 H+ <=> Ubiquinol + NAD+ + 4 H+ (R11945, EC 7.1.1.2). Catalysed by NADH-quinone oxidoreductase subunit A: C6W10_08980, C6W10_28570; NADH-quinone oxidoreductase subunit B: C6W10_25060, C6W10_28575; NADH-quinone oxidoreductase subunit C: C6W10_25040, C6W10_28580; NADH-quinone oxidoreductase subunit D: C6W10_07330, C6W10_28585; NADH-quinone oxidoreductase subunit E: C6W10_28590; NADH-quinone oxidoreductase subunit F: C6W10_28595; NADH-quinone oxidoreductase subunit G: C6W10_28600; NADH-quinone oxidoreductase subunit H: C6W10_25035, C6W10_28605; NADH-quinone oxidoreductase subunit I: C6W10_25020, C6W10_28610; NADH-quinone oxidoreductase subunit J: C6W10_25015, C6W10_28615; NADH-quinone oxidoreductase subunit K: C6W10_25010, C6W10_28620; NADH-quinone oxidoreductase subunit L: C6W10_25005, C6W10_28625; NADH-quinone oxidoreductase subunit M: C6W10_25000, C6W10_28630; NADH-quinone oxidoreductase subunit N: C6W10_24995, C6W10_28635.

Other genes on the map:
  C6W10_10505: oxidoreductase [K03885; EC 1.6.5.9]
  C6W10_19305: FAD-dependent oxidoreductase [K03885; EC 1.6.5.9]
  C6W10_23635: NADH dehydrogenase FAD-containing subunit [K03885; EC 1.6.5.9]
  C6W10_26845: (2Fe-2S)-binding protein [K03890; EC 7.1.1.8]
  C6W10_26850: cytochrome b [K03891; EC 7.1.1.8]
  C6W10_26840: cytochrome C [K03889; EC 7.1.1.8]
  C6W10_33595: protoheme IX farnesyltransferase [K02257; EC 2.5.1.141]
  C6W10_26855: cytochrome C oxidase subunit IV [K27109; EC 7.1.1.9]
  C6W10_26835: cytochrome B [K02276; EC 7.1.1.9]
  ctaD (C6W10_12275): cytochrome c oxidase subunit I [K02274; EC 7.1.1.9]
  ctaD (C6W10_19080): cytochrome c oxidase subunit I [K02274; EC 7.1.1.9]
  ctaD (C6W10_19330): cytochrome c oxidase subunit I [K02274; EC 7.1.1.9]
  ctaD (C6W10_20445): cytochrome c oxidase subunit I [K02274; EC 7.1.1.9]
  coxB (C6W10_26860): cytochrome c oxidase subunit II [K02275; EC 7.1.1.9]
  C6W10_33580: cytochrome B [K02259; EC 1.17.99.9]
  C6W10_00185: cytochrome ubiquinol oxidase subunit I [K00425; EC 7.1.1.7]
  cydB (C6W10_00190): cytochrome d ubiquinol oxidase subunit II [K00426; EC 7.1.1.7]
  C6W10_10290: glycosyl hydrolase [K08738]
  C6W10_17255: glycosyl hydrolase [K08738]
  C6W10_24450: PKD domain-containing protein [K08738]
  C6W10_23110: F0F1 ATP synthase subunit alpha [K02111; EC 7.1.2.2, 7.2.2.1]
  atpD (C6W10_23100): F0F1 ATP synthase subunit beta [K02112; EC 7.1.2.2, 7.2.2.1]
  C6W10_23105: F0F1 ATP synthase subunit gamma [K02115]
  C6W10_23115: F0F1 ATP synthase subunit delta [K02113]
  C6W10_23085: F0F1 ATP synthase subunit epsilon [K02114]
  atpB (C6W10_23130): ATP synthase F0 subunit A [K02108]
  C6W10_23120: F0F1 ATP synthase subunit B [K02109]
  C6W10_23125: F0F1 ATP synthase subunit C [K02110]
  C6W10_07145: inorganic pyrophosphatase [K01507; EC 3.6.1.1]
  C6W10_13635: RNA degradosome polyphosphate kinase [K00937; EC 2.7.4.1]

Modules complete in this genome:
  NADH:quinone oxidoreductase, prokaryotes (M00144)
  Cytochrome bc1 complex respiratory unit (M00151)
  Cytochrome c oxidase, prokaryotes (M00155)
  F-type ATPase, prokaryotes and chloroplasts (M00157)
